A KEGG organism pathway
Organism: Pantoea allii (Prokaryotes > Bacteria > Enterobacteria > Pantoea)
Genes are placed on KEGG's reference pathway by orthology. The organism may not use every step.
Only part of this genome's gene assignments is listed here.

## Reaction sequence 1 (genes listed for only part of it)
1) Acetyl-CoA + Oxaloacetate <=> Citrate. Reaction R00351.
2) Citrate <=> cis-Aconitate. Citrate <=> cis-Aconitate + H2O (R01325, EC 4.2.1.3). Catalysed by aconitate hydratase 2 / 2-methylisocitrate dehydratase: acnB (ACRPH8_18215).
3) cis-Aconitate <=> Isocitrate. Isocitrate <=> cis-Aconitate + H2O (R01900, EC 4.2.1.3). Catalysed by aconitate hydratase 2 / 2-methylisocitrate dehydratase: acnB.
4) Isocitrate => Glyoxylate. Isocitrate <=> Succinate + Glyoxylate (R00479, EC 4.1.3.1). Catalysed by isocitrate/methylisocitrate lyase: aceA (ACRPH8_20745).
5) Acetyl-CoA + Glyoxylate => (S)-Malate. Reaction R00472 or R00473 then R10612.
6) (S)-Malate <=> Oxaloacetate. Reaction R00342.

## Further reactions
  Hydroxypyruvate => D-Glycerate. D-Glycerate + NAD+ <=> Hydroxypyruvate + NADH + H+ (R01388, EC 1.1.1.29, 1.1.1.81). Catalysed by glycerate dehydrogenase: ACRPH8_22630; glyoxylate/hydroxypyruvate/2-ketogluconate reductase: ghrB (ACRPH8_00060).
  Hydroxypyruvate => D-Glycerate. D-Glycerate + NADP+ <=> Hydroxypyruvate + NADPH + H+ (R01392, EC 1.1.1.79, 1.1.1.81). Catalysed by glyoxylate/hydroxypyruvate/2-ketogluconate reductase: ghrB.
  Glycine => Ammonia. Glycine + Tetrahydrofolate + NAD+ <=> 5,10-Methylenetetrahydrofolate + Ammonia + CO2 + NADH + H+ (R01221, EC 1.4.1.27). Catalysed by dihydrolipoyl dehydrogenase: lpdA (ACRPH8_18230); glycine cleavage system T protein (aminomethyltransferase): gcvT (ACRPH8_04550).
  Glycolate <=> Glyoxylate. Glycolate + NADP+ <=> Glyoxylate + NADPH + H+ (R00465, EC 1.1.1.79). Catalysed by glyoxylate/hydroxypyruvate/2-ketogluconate reductase: ghrB.
  Glycolate <=> Glyoxylate. Glycolate + NAD+ <=> Glyoxylate + NADH + H+ (R00717, EC 1.1.1.29). Catalysed by glycerate dehydrogenase: ACRPH8_22630.
  L-Glutamate => L-Glutamine. ATP + L-Glutamate + Ammonia <=> ADP + Orthophosphate + L-Glutamine (R00253, EC 6.3.1.2). Catalysed by glutamine synthetase: glnA (ACRPH8_00505).
  D-Glycerate <=> 2-Hydroxy-3-oxopropanoate. D-Glycerate + NAD+ <=> 2-Hydroxy-3-oxopropanoate + NADH + H+ (R01745, EC 1.1.1.60). Catalysed by 2-hydroxy-3-oxopropionate reductase: garR (ACRPH8_04865).
  D-Glycerate <=> 2-Hydroxy-3-oxopropanoate. D-Glycerate + NADP+ <=> 2-Hydroxy-3-oxopropanoate + NADPH + H+ (R01747, EC 1.1.1.60). Catalysed by 2-hydroxy-3-oxopropionate reductase: garR.
  Acetate => Acetyl-CoA. ATP + Acetate + CoA <=> AMP + Diphosphate + Acetyl-CoA (R00235, EC 6.2.1.1). Catalysed by acetyl-CoA synthetase: acs (ACRPH8_20455).
  N-Formylderivatives => Formate. N-Formyl-L-glutamate + H2O <=> Formate + L-Glutamate (R00525, EC 3.5.1.68). Catalysed by N-formylglutamate deformylase: hutG (ACRPH8_15425).
  N-Formylderivatives => Formate. 10-Formyltetrahydrofolate + H2O <=> Formate + Tetrahydrofolate (R00944, EC 3.5.1.10). Catalysed by formyltetrahydrofolate deformylase: purU (ACRPH8_10005).

Name of this pathway: Glyoxylate and dicarboxylate metabolism - Pantoea allii
KEGG pathway palt00630
Class: Metabolism > Carbohydrate metabolism

## Modules complete in this genome
  Glyoxylate cycle (M00012)
